25-hydroxycholesterol 7-alpha-hydroxylase (Cyp7b1, UniProt Q63688)

Organism: Rattus norvegicus
EC: 1.14.14.29

Function:
Oxysterol 7alpha-hydroxylase that mediates formation of 7-alpha,25-dihydroxycholesterol (7-alpha,25-OHC) from 25-hydroxycholesterol. Plays a key role in cell positioning and movement in lymphoid tissues: 7-alpha,25-dihydroxycholesterol (7-alpha,25-OHC) acts as a ligand for the G protein-coupled receptor GPR183/EBI2, a chemotactic receptor for a number of lymphoid cells.

Reactions catalysed:
25-Hydroxycholesterol + NADPH + Oxygen => 7-a,25-Dihydroxycholesterol + NADP + Water
Cholesterol + 3 NADPH + 3 Oxygen => 27-Hydroxycholesterol + 3 NADP + 4 Water
27-Hydroxycholesterol + NADPH + Oxygen => 7-a,27-Dihydroxycholesterol + NADP + Water
3 β-Hydroxy-5-cholestenoate + NADPH + Oxygen => 3β,7α-Dihydroxy-5-cholestenoate + NADP + Water